Lipopolysaccharide biosynthesis - Chryseobacterium piperi
KEGG pathway cpip00540
Organism: Chryseobacterium piperi (Prokaryotes > Bacteria > Bacteroidota > Chryseobacterium)
The steps and any description are KEGG's general ones. This genome's genes are matched to them by orthology.
Class: Metabolism > Glycan biosynthesis and metabolism

Lipopolysaccharide (LPS) is the major component of the outer membrane of Gram-negative bacteria consisting of three domains: a hydrophobic anchor called lipid A, a non-repeating core oligosaccharide (OS) and a repetitive glycan polymer called O-antigen or O-polysaccharide (O-PS). The enzymes for the biosynthesis of lipid A are well conserved among Gram-negative bacterial species. The core OS connecting lipid A with O-antigen is divided into inner and outer parts. Five core types, K-12 and R1-R4, are identified in Escherichia coli, with the common inner part composed of Kdo (ketodeoxyoctulosonic acid) and Hep (heptose) residues and the outer part made of various sugar residues. O-antigen is the most variable part used for serotyping of pathogenic Escherichia coli, where about 170 types are known. All three domains are involved in toxicity, pathogenicity, antimicrobial resistance and other activities.

## KDO2-lipid A biosynthesis, Raetz pathway, LpxL-LpxM type (module M00060, partly present)
(1) UDP-N-acetyl-alpha-D-glucosamine => UDP-3-O-(3-hydroxytetradecanoyl)-N-acetylglucosamine. (3R)-3-Hydroxytetradecanoyl-[acyl-carrier protein] + UDP-N-acetyl-alpha-D-glucosamine <=> Acyl-carrier protein + UDP-3-O-(3-hydroxytetradecanoyl)-N-acetylglucosamine (R04567, EC 2.3.1.129). Catalysed by UDP-N-acetylglucosamine acyltransferase: CJF12_19170.
(2) UDP-3-O-(3-hydroxytetradecanoyl)-N-acetylglucosamine => UDP-3-O-(3-hydroxytetradecanoyl)-D-glucosamine. UDP-3-O-(3-hydroxytetradecanoyl)-N-acetylglucosamine + H2O <=> UDP-3-O-(3-hydroxytetradecanoyl)-D-glucosamine + Acetate (R04587, EC 3.5.1.108). Catalysed by UDP-3-O-[3-hydroxymyristoyl] N-acetylglucosamine deacetylase / 3-hydroxyacyl-[acyl-carrier-protein] dehydratase: CJF12_19165.
(3) UDP-3-O-(3-hydroxytetradecanoyl)-D-glucosamine => UDP-2,3-bis(3-hydroxytetradecanoyl)glucosamine. UDP-3-O-(3-hydroxytetradecanoyl)-D-glucosamine + (3R)-3-Hydroxytetradecanoyl-[acyl-carrier protein] <=> UDP-2,3-bis(3-hydroxytetradecanoyl)glucosamine + Acyl-carrier protein (R04550, EC 2.3.1.191). Catalysed by UDP-3-O-[3-hydroxymyristoyl] glucosamine N-acyltransferase: lpxD (CJF12_19160), CJF12_19180.
(4) UDP-2,3-bis(3-hydroxytetradecanoyl)glucosamine => Lipid X. UDP-2,3-bis(3-hydroxytetradecanoyl)glucosamine + H2O <=> UMP + Lipid X (R04549, EC 3.6.1.54). Catalysed by UDP-2,3-diacylglucosamine hydrolase: CJF12_18455.
(5) UDP-2,3-bis(3-hydroxytetradecanoyl)glucosamine + Lipid X => Lipid A disaccharide. UDP-2,3-bis(3-hydroxytetradecanoyl)glucosamine + Lipid X <=> UDP + Lipid A disaccharide (R04606, EC 2.4.1.182). Catalysed by lipid-A-disaccharide synthase: CJF12_16805.
(6) Lipid A disaccharide => 2,3,2'3'-Tetrakis(3-hydroxytetradecanoyl)-D-glucosaminyl-1,6-beta-D-glucosamine 1,4'-bisphosphate. ATP + Lipid A disaccharide <=> ADP + 2,3,2'3'-Tetrakis(3-hydroxytetradecanoyl)-D-glucosaminyl-1,6-beta-D-glucosamine 1,4'-bisphosphate (R04657, EC 2.7.1.130). Catalysed by tetraacyldisaccharide 4'-kinase: lpxK (CJF12_17305).
(7) 2,3,2'3'-Tetrakis(3-hydroxytetradecanoyl)-D-glucosaminyl-1,6-beta-D-glucosamine 1,4'-bisphosphate => 3-Deoxy-D-manno-octulosonyl-lipid IV(A). 2,3,2'3'-Tetrakis(3-hydroxytetradecanoyl)-D-glucosaminyl-1,6-beta-D-glucosamine 1,4'-bisphosphate + CMP-3-deoxy-D-manno-octulosonate <=> 3-Deoxy-D-manno-octulosonyl-lipid IV(A) + CMP (R04658, EC 2.4.99.12). Catalysed by 3-deoxy-D-manno-octulosonic-acid transferase: CJF12_16650.
(8) 3-Deoxy-D-manno-octulosonyl-lipid IV(A) => KDO2-lipid IVA. 3-Deoxy-D-manno-octulosonyl-lipid IV(A) + CMP-3-deoxy-D-manno-octulosonate <=> KDO2-lipid IVA + CMP (R05074, EC 2.4.99.13). Catalysed by 3-deoxy-D-manno-octulosonic-acid transferase: CJF12_16650.
(9) KDO2-lipid IVA => Lauroyl-KDO2-lipid IV(A). Dodecanoyl-[acyl-carrier protein] + KDO2-lipid IVA <=> Lauroyl-KDO2-lipid IV(A) + Acyl-carrier protein (R05146, EC 2.3.1.241). Catalysed by Kdo2-lipid IVA lauroyltransferase/acyltransferase: CJF12_02975.
(10) Lauroyl-KDO2-lipid IV(A) => KDO2-lipid A. Reaction R05075. No gene is listed for this step.

## Further reactions
* 1-Dephospho-KDO2-lipid A => 1-PEtN-KDO2-lipid A. Phosphatidylethanolamine + 1-Dephospho-KDO2-lipid A <=> Diacylglycerol + 1-PEtN-KDO2-lipid A (R12202, EC 2.7.8.43). Catalysed by lipid A ethanolaminephosphotransferase: CJF12_03635.
* KDO2-lipid A => KDO2-lipid A 1-(2-aminoethyl diphosphate). Phosphatidylethanolamine + KDO2-lipid A <=> Diacylglycerol + KDO2-lipid A 1-(2-aminoethyl diphosphate) (R11555, EC 2.7.8.43). Catalysed by lipid A ethanolaminephosphotransferase: CJF12_03635.
* KDO2-lipid A 1-(2-aminoethyl diphosphate) => KDO2-lipid A 1,4'-bis(2-aminoethyl diphosphate). Phosphatidylethanolamine + KDO2-lipid A 1-(2-aminoethyl diphosphate) <=> Diacylglycerol + KDO2-lipid A 1,4'-bis(2-aminoethyl diphosphate) (R11557, EC 2.7.8.43). Catalysed by lipid A ethanolaminephosphotransferase: CJF12_03635.
* Octadecanoyl-[acyl-carrier protein] + H. pylori KDO2-lipid IVA <=> Stearoyl-KDO2-lipid IVA + Acyl-carrier protein (R12193, EC 2.3.1.-). Catalysed by Kdo2-lipid IVA lauroyltransferase/acyltransferase: CJF12_02975.
* 3-Deoxy-D-manno-octulosonyl-lipid IV(A) + CMP-3-deoxy-D-manno-octulosonate <=> Di[3-deoxy-D-manno-octulosonyl]-lipid IV(A) + CMP (R06285, EC 2.4.99.13). Catalysed by 3-deoxy-D-manno-octulosonic-acid transferase: CJF12_16650.
